DTTP biosynthesis in Golovinomyces cichoracearum

Class: Pyrimidine metabolism. Proteins placed by automatic annotation (unreviewed entries).

Member: thymidylate synthase (EC 2.1.1.45). Genes: GcM3_096019 (A0A420IEK3)
  dUMP + (6R)-5,10-methylene-5,6,7,8-tetrahydrofolate = 7,8-dihydrofolate + dTMP [RHEA:12104]
